Chorismate biosynthesis in Cystobacter ferrugineus

Class: Metabolic intermediate biosynthesis. Proteins placed by automatic annotation (unreviewed entries).

Sub-pathway: chorismate from D-erythrose 4-phosphate and phosphoenolpyruvate
Step 1 of 7: 3-deoxy-7-phosphoheptulonate synthase (EC 2.5.1.54). Genes: BON30_25430 (A0A1L9B5R0), BON30_14890 (A0A1L9BDI9)
  D-erythrose 4-phosphate + phosphoenolpyruvate + H2O = 7-phospho-2-dehydro-3-deoxy-D-arabino-heptonate + phosphate [RHEA:14717]
Step 3 of 7: 3-dehydroquinate dehydratase (EC 4.2.1.10). Genes: aroQ (BON30_46925, A0A1L9AUR7), BON30_25905 (A0A1L9B5V2)
  3-dehydroquinate = 3-dehydroshikimate + H2O [RHEA:21096]
Step 6 of 7: 3-phosphoshikimate 1-carboxyvinyltransferase (EC 2.5.1.19). Genes: BON30_36510 (A0A1L9B0N2)
  3-phosphoshikimate + phosphoenolpyruvate = 5-O-(1-carboxyvinyl)-3-phosphoshikimate + phosphate [RHEA:21256]
Step 7 of 7: chorismate synthase (EC 4.2.3.5). Genes: aroC (BON30_36520, A0A1L9AZZ7)
  5-O-(1-carboxyvinyl)-3-phosphoshikimate = chorismate + phosphate [RHEA:21020]
